# LOC101488979 targets

Organism: Cicer arietinum
Source: PlantRegMap
Method: promoter motif matches that lie in conserved elements or pass the FunTFBS conservation filter

Targets with a functional binding site (FunTFBS) (90):
LOC101488877, LOC101489097, LOC101489238, LOC101489284, LOC101489285, LOC101489303, LOC101489753, LOC101489784, LOC101490010, LOC101490817, LOC101491048, LOC101491052, LOC101491152, LOC101491366, LOC101491872, LOC101492383, LOC101493399, LOC101493930, LOC101494119, LOC101494179, LOC101494284, LOC101494525, LOC101495326, LOC101495575, LOC101495919,
LOC101495981, LOC101496193, LOC101496561, LOC101496735, LOC101496973, LOC101497413, LOC101497426, LOC101498024, LOC101498254, LOC101498780, LOC101498953, LOC101499497, LOC101499694, LOC101499815, LOC101499999, LOC101500003, LOC101500721, LOC101501069, LOC101502322, LOC101503802, LOC101503965, LOC101504010, LOC101504705, LOC101505040, LOC101505262,
LOC101505432, LOC101505491, LOC101505826, LOC101506475, LOC101506502, LOC101506833, LOC101506843, LOC101506916, LOC101507745, LOC101507748, LOC101508205, LOC101508243, LOC101508290, LOC101508469, LOC101509353, LOC101509804, LOC101510429, LOC101510886, LOC101511045, LOC101511400, LOC101511405, LOC101511507, LOC101511885, LOC101512409, LOC101513243,
LOC101513741, LOC101513793, LOC101513810, LOC101514526, LOC101514562, LOC101514595, LOC101514800, LOC101515232, LOC101515416, LOC101515420, LOC101515676, LOC101515791, LOC105852264, LOC105853075, psbC

Targets with a motif in a conserved element (390):
HP3, LOC101488279, LOC101488350, LOC101488390, LOC101488445, LOC101488492, LOC101488507, LOC101488581, LOC101488651, LOC101488666, LOC101488702, LOC101488707, LOC101488853, LOC101488915, LOC101488930, LOC101488951, LOC101488965, LOC101488995, LOC101489008, LOC101489430, LOC101489449, LOC101489566, LOC101489582, LOC101489646, LOC101489665,
LOC101489861, LOC101489863, LOC101490103, LOC101490186, LOC101490246, LOC101490437, LOC101490805, LOC101490846, LOC101490879, LOC101490973, LOC101490984, LOC101491105, LOC101491200, LOC101491246, LOC101491370, LOC101491374, LOC101491424, LOC101491463, LOC101491901, LOC101492001, LOC101492043, LOC101492065, LOC101492105, LOC101492182, LOC101492201,
LOC101492212, LOC101492234, LOC101492288, LOC101492291, LOC101492335, LOC101492354, LOC101492365, LOC101492490, LOC101492563, LOC101492610, LOC101492664, LOC101492785, LOC101492843, LOC101492887, LOC101492913, LOC101493112, LOC101493134, LOC101493153, LOC101493155, LOC101493383, LOC101493439, LOC101493554, LOC101493785, LOC101493851, LOC101493872,
LOC101493916, LOC101493918, LOC101494101, LOC101494120, LOC101494171, LOC101494241, LOC101494416, LOC101494426, LOC101494559, LOC101494583, LOC101494603, LOC101495031, LOC101495053, LOC101495099, LOC101495206, LOC101495291, LOC101495331, LOC101495379, LOC101495580, LOC101495669, LOC101495759, LOC101495891, LOC101495914, LOC101495970, LOC101496169,
LOC101496184, LOC101496225, LOC101496365, LOC101496425, LOC101496492, LOC101496501, LOC101496587, LOC101496689, LOC101496869, LOC101496874, LOC101496910, LOC101496978, LOC101497184, LOC101497253, LOC101497315, LOC101497332, LOC101497414, LOC101497465, LOC101497628, LOC101497871, LOC101497888, LOC101497891, LOC101498006, LOC101498231, LOC101498235,
LOC101498472, LOC101498505, LOC101498532, LOC101498633, LOC101498664, LOC101498756, LOC101498971, LOC101498978, LOC101499002, LOC101499150, LOC101499170, LOC101499261, LOC101499290, LOC101499376, LOC101499391, LOC101499405, LOC101499408, LOC101499502, LOC101499686, LOC101499717, LOC101499728, LOC101499805, LOC101499894, LOC101499932, LOC101499955,
LOC101499961, LOC101500066, LOC101500067, LOC101500123, LOC101500237, LOC101500328, LOC101500567, LOC101500575, LOC101500579, LOC101500717, LOC101500742, LOC101500783, LOC101500891, LOC101500897, LOC101501022, LOC101501111, LOC101501250, LOC101501264, LOC101501352, LOC101501486, LOC101501662, LOC101501841, LOC101501925, LOC101501929, LOC101502066,
LOC101502161, LOC101502182, LOC101502294, LOC101502316, LOC101502348, LOC101502438, LOC101502498, LOC101502599, LOC101502666, LOC101502704, LOC101502712, LOC101502949, LOC101502965, LOC101502996, LOC101503075, LOC101503117, LOC101503158, LOC101503228, LOC101503274, LOC101503352, LOC101503354, LOC101503674, LOC101503725, LOC101503745, LOC101503826,
LOC101504016, LOC101504196, LOC101504231, LOC101504515, LOC101504517, LOC101504519, LOC101504614, LOC101504724, LOC101504754, LOC101504829, LOC101504897, LOC101504983, LOC101505031, LOC101505037, LOC101505056, LOC101505092, LOC101505149, LOC101505199, LOC101505257, LOC101505375, LOC101505386, LOC101505387, LOC101505565, LOC101505817, LOC101506122,
LOC101506191, LOC101506240, LOC101506350, LOC101506511, LOC101506515, LOC101506542, LOC101506612, LOC101506671, LOC101506696, LOC101506760, LOC101506826, LOC101506997, LOC101507013, LOC101507179, LOC101507263, LOC101507319, LOC101507352, LOC101507463, LOC101507516, LOC101507538, LOC101507599, LOC101507612, LOC101507787, LOC101507796, LOC101507812,
LOC101507863, LOC101508070, LOC101508265, LOC101508579, LOC101508680, LOC101508805, LOC101508823, LOC101509066, LOC101509171, LOC101509178, LOC101509255, LOC101509277, LOC101509349, LOC101509359, LOC101509397, LOC101509414, LOC101509505, LOC101509608, LOC101509645, LOC101509820, LOC101509826, LOC101509831, LOC101509846, LOC101509949, LOC101509954,
LOC101510089, LOC101510164, LOC101510171, LOC101510192, LOC101510211, LOC101510237, LOC101510439, LOC101510598, LOC101510607, LOC101510618, LOC101510660, LOC101510706, LOC101510742, LOC101510839, LOC101510840, LOC101511105, LOC101511160, LOC101511185, LOC101511210, LOC101511239, LOC101511354, LOC101511385, LOC101511487, LOC101511557, LOC101511597,
LOC101511679, LOC101511730, LOC101511745, LOC101511767, LOC101511878, LOC101512052, LOC101512054, LOC101512087, LOC101512090, LOC101512178, LOC101512290, LOC101512313, LOC101512450, LOC101512478, LOC101512524, LOC101512525, LOC101512527, LOC101512809, LOC101512863, LOC101512881, LOC101512924, LOC101512945, LOC101512953, LOC101513006, LOC101513108,
LOC101513217, LOC101513250, LOC101513299, LOC101513321, LOC101513344, LOC101513404, LOC101513427, LOC101513460, LOC101513498, LOC101513517, LOC101513554, LOC101513819, LOC101513856, LOC101513859, LOC101513868, LOC101514020, LOC101514134, LOC101514150, LOC101514169, LOC101514283, LOC101514284, LOC101514376, LOC101514386, LOC101514452, LOC101514540,
LOC101514604, LOC101514608, LOC101514620, LOC101514624, LOC101514723, LOC101514775, LOC101514859, LOC101514900, LOC101514916, LOC101515069, LOC101515169, LOC101515249, LOC101515330, LOC101515337, LOC101515368, LOC101515371, LOC101515391, LOC101515435, LOC101515438, LOC101515586, LOC101515678, LOC101515739, LOC105851262, LOC105851356, LOC105851522,
LOC105851536, LOC105851539, LOC105852074, LOC105852182, LOC105852480, LOC105852677, LOC105853049, TRNAD-GUC, TRNAF-GAA, TRNAK-UUU, TRNAN-GUU, TRNAR-ACG, TRNAV-AAC, trnN-GUU, trnR-ACG

Product: transcription factor PIF4-like
